A KEGG organism pathway
Organism: Paracidovorax avenae (Prokaryotes > Bacteria > Betaproteobacteria > Paracidovorax)
The steps and any description are KEGG's general ones. This genome's genes are matched to them by orthology.

Reactions:
* Benzaldehyde => Benzoate. Benzaldehyde + NAD+ + H2O <=> Benzoate + NADH + H+ (R01419, EC 1.2.1.28). Catalysed by benzaldehyde dehydrogenase (NAD): Acav_1926.
* 3-Hydroxybenzaldehyde => 3-Hydroxybenzoate. 3-Hydroxybenzaldehyde + NAD+ + H2O <=> 3-Hydroxybenzoate + NADH + H+ (R07667, EC 1.2.1.28). Catalysed by benzaldehyde dehydrogenase (NAD): Acav_1926.
* 4-Hydroxybenzaldehyde => 4-Hydroxybenzoate. 4-Hydroxybenzaldehyde + NAD+ + H2O <=> 4-Hydroxybenzoate + NADH + H+ (R01293, EC 1.2.1.28). Catalysed by benzaldehyde dehydrogenase (NAD): Acav_1926.
* 3-Methyl-cis,cis-hexadienedioate => 4-Methylmuconolactone. 4-Methylmuconolactone <=> 3-Methyl-cis,cis-hexadienedioate (R05300, EC 5.5.1.1). Catalysed by muconate cycloisomerase: Acav_0245.
* 3-Methyl-cis,cis-hexadienedioate <=> 3-Methylmuconolactone (R09229, EC 5.5.1.1). Catalysed by muconate cycloisomerase: Acav_0245.
* 3-Chloro-2-methyldienelactone => 3-Chloro-2-methylmaleylacetate. 3-Chloro-2-methyldienelactone + H2O <=> 3-Chloro-2-methylmaleylacetate (R09220, EC 3.1.1.45). Catalysed by carboxymethylenebutenolidase: Acav_0388, Acav_3222.
* 2-Chloro-5-methyl-cis-dienelactone => 2-Chloro-5-methylmaleylacetate. 2-Chloro-5-methyl-cis-dienelactone + H2O <=> 2-Chloro-5-methylmaleylacetate (R09222, EC 3.1.1.45). Catalysed by carboxymethylenebutenolidase: Acav_0388, Acav_3222.
* 2-Chloro-5-methylmaleylacetate => 5-Methylmaleylacetate. 2-Chloro-5-methylmaleylacetate + NADH + H+ <=> 5-Methylmaleylacetate + NAD+ + Hydrochloric acid (R09223, EC 1.3.1.32). Catalysed by maleylacetate reductase: Acav_4142.
* 5-Methylmaleylacetate => 2-Methyl-3-oxoadipate. 5-Methylmaleylacetate + NADH + H+ <=> 2-Methyl-3-oxoadipate + NAD+ (R09224, EC 1.3.1.32). Catalysed by maleylacetate reductase: Acav_4142.

This pathway is Toluene degradation - Paracidovorax avenae.
KEGG pathway aaa00623
Class: Metabolism > Xenobiotics biodegradation and metabolism
